One subsystem of Gut microbiome atlas model msp_0615, a genome-scale metabolic model of unclassified Oscillospiraceae (metagenomic species pangenome msp_0615): 9 reactions.
The model file names no subsystems; reactions are grouped by the subsystem or pathway that their identifiers have in BiGG, VMH, KEGG or MetaCyc, so a group may be only a fragment of its pathway.

- H2O + GTP => Formamidopyrimidine nucleoside triphosphate in the cytosol. GTP 7,8-8,9-dihydrolase (EC 3.5.4.16), no gene assigned.
- H2O + Formamidopyrimidine nucleoside triphosphate <=> Formate + H+ + 2,5-Diaminopyrimidine nucleoside triphosphate in the cytosol. Formamidopyrimidine nucleoside triphosphate 7,8-8,9-dihydrolase (EC 3.5.4.16), no gene assigned.
- 2,5-Diaminopyrimidine nucleoside triphosphate <=> 2,5-Diamino-6-(5'-triphosphoryl-3',4'-trihydroxy-2'-oxopentyl)- amino-4-oxopyrimidine in the cytosol. GTP 7,8-8,9-dihydrolase (EC 3.5.4.16, 6.-.-.-), no gene assigned.
- 2,5-Diamino-6-(5'-triphosphoryl-3',4'-trihydroxy-2'-oxopentyl)- amino-4-oxopyrimidine => H2O + 7,8-Dihydroneopterin 3'-triphosphate in the cytosol. 2-Amino-4-hydroxy-6-(erythro-1,2,3-trihydroxypropyl) (EC 3.5.4.16), no gene assigned.
- 3 H2O + 7,8-Dihydroneopterin 3'-triphosphate => 3 Phosphate + 3 H+ + Dihydroneopterin in the cytosol. 2-Amino-4-hydroxy-6-(erythro-1,2,3-trihydroxypropyl) (EC 3.1.3.1), no gene assigned.
- Dihydroneopterin <=> Glycolaldehyde + 6-hydroxymethyl dihydropterin in the cytosol. 2-Amino-4-hydroxy-6-(D-erythro-1,2,3-trihydroxypropyl)-7,8- (EC 4.1.2.25), no gene assigned.
- L-Glutamine + Chorismate => L-Glutamate + ADC in the cytosol. chorismate:L-glutamine aminotransferase (EC 2.6.1.85), no gene assigned.
- ATP + L-Glutamate + Tetrahydrofolate => ADP + Phosphate + H+ + THF-L-glutamate in the cytosol. Tetrahydrofolate:L-glutamate gamma-ligase (ADP-forming) (EC 6.3.2.17), no gene assigned.
- ATP + L-Glutamate + Dihydropteroate => ADP + Phosphate + H+ + Dihydrofolate in the cytosol. 7,8-dihydropteroate:L-glutamate ligase (ADP-forming) (EC 6.3.2.12, 6.3.2.17), no gene assigned.

Subsystem: Folate biosynthesis